Photosynthesis > carbon dioxide-bicarbonate interconversion > beta-type carbonic anhydrase
Oryza sativa Japonica Group, MapMan bin assignment (MapMan store resource 541)

Identifier: 1.5.2
Parent bin: Photosynthesis > carbon dioxide-bicarbonate interconversion

Genes assigned to this bin (2):
- LOC4326583 (carbonic anhydrase, chloroplastic)
- LOC4347305 (beta carbonic anhydrase 5, chloroplastic)
